Organism: Zostera marina
Source: MapMan bin assignment (PLAZA 5.0)

Genes assigned to this bin (1):
- Zosma04g20300

MapMan bin: Cell cycle organisation > mitosis and meiosis > chromosome segregation > kinetochore proteins > NDC80 outer kinetochore complex > component NDC80
Identifier: 13.3.2.3.2.1
Parent bin: Cell cycle organisation > mitosis and meiosis > chromosome segregation > kinetochore proteins > NDC80 outer kinetochore complex
